GDP-L-fucose biosynthesis via de novo pathway in Perkinsus marinus ATCC 50983

Class: Nucleotide-sugar biosynthesis. Proteins placed by automatic annotation (unreviewed entries).

Other members. Genes: Pmar_PMAR021053 (C5KG99)
